L-homocysteine biosynthesis in Talaromyces amestolkiae

Class: Amino-acid biosynthesis. Proteins placed by automatic annotation (unreviewed entries).

Sub-pathway: L-homocysteine from S-adenosyl-L-homocysteine
Step 1 of 1: adenosylhomocysteinase (EC 3.13.2.1). Genes: BHQ10_001497 (A0A364KPM8)
  S-adenosyl-L-homocysteine + H2O = L-homocysteine + adenosine [RHEA:21708]
